Reactions with no subsystem in Vagococcus penaei CD276
Subsystem of EMBL GEMs Vagococcus penaei CD276, a genome-scale metabolic model of Vagococcus penaei CD276. It holds 13 reactions and 9 genes.

1. 3 hydroxyacyl CoA dehydratase  3 hydroxydodecanoyl CoA (ECOAH5_2)
   (S)-3-Hydroxydodecanoyl-CoA <=> H2O + Trans Dodec 2 enoyl CoA  (cytosol)

2. Glutathione peroxidase (GTHPe_1)
   Oxidized glutathione + 2 H2O <=> 2 Reduced glutathione + Hydrogen peroxide  (extracellular space)
   Genes: WP_077276735.1

3. 3 hydroxyacyl CoA dehydrogenase  acetoacetyl CoA (HACD1_2)
   Acetoacetyl-CoA + H+ + NADH <=> NAD+ + S 3 Hydroxybutyryl CoA  (cytosol)
   Genes: WP_077276088.1

4. 3 hydroxyacyl CoA dehydratase  3 hydroxybutanoyl CoA (ECOAH1_2)
   S 3 Hydroxybutyryl CoA <=> Crotonoyl-CoA + H2O  (cytosol)

5. IMP cyclohydrolase (ICH), EC 3.5.4.10
   5-Formamido-1-(5-phospho-D-ribosyl)imidazole-4-carboxamide => H2O + IMP  (cytosol)
   Genes: WP_077275358.1

6. Methylmalonate semialdehyde dehydrogenase (MMSAD1_1)
   CoA + NAD+ + 2R 2 Methyl 3 oxopropanoate => CO2 + NADH + Propanoyl-CoA  (cytosol)
   Genes: WP_077276336.1

7. Nicotinate phosphoribosyltransferase (NCTPPRT)
   Nicotinate D-ribonucleotide + Diphosphate <=> H+ + Nicotinate + 5-Phospho-alpha-D-ribose 1-diphosphate  (cytosol)
   Genes: WP_077275237.1

8. Phosphoglycerate mutase (PGM_1), EC 5.4.2.12
   3-Phospho-D-glycerate <=> D-Glycerate 2-phosphate  (cytosol)
   Genes: WP_077275432.1

9. Pyruvate synthase (POR_2)
   CoA + Pyruvate + Ferredoxin (oxidized form 4:2) <=> Acetyl-CoA + CO2 + H+ + Ferredoxin (reduced form 4:2)  (cytosol)
   Genes: WP_077276560.1

10. Hydroxymethylglutaryl CoA synthase (ir) (HMGCOASi), EC 2.3.3.10
   Acetoacetyl-CoA + Acetyl-CoA + H2O => CoA + H+ + Hydroxymethylglutaryl CoA  (cytosol)
   Genes: WP_077275529.1

11. Hydroxymethylglutaryl CoA reductase (ir) (HMGCOARi), EC 1.1.1.34
   2 H+ + 2 NADPH + Hydroxymethylglutaryl CoA => CoA + 2 NADP+ + R Mevalonate  (cytosol)
   Genes: WP_077275530.1

12. SCYSSL (SCYSSL_1)
   2 Reduced glutathione + S-Sulfo-L-cysteine <=> L-Cysteine + Oxidized glutathione + H+ + Sulfite  (cytosol)

13. Biomass reaction (Growth)
   0.000215957 10-Formyltetrahydrofolate + 0.497466 L-Alanine + 0.000215957 S-Adenosyl-L-methionine + 0.286451 L-Arginine + 0.233442 L-Asparagine + 0.233442 L-Aspartate + 52.4155 ATP + 0.00504062 Calcium + 0.00504062 Chloride + 0.000557809 CoA + 9.68419e-05 Co2+ + 0.129292 CTP + 0.000686609 Cu2+ + 0.0886878 L-Cysteine + 0.0253397 DATP + 0.0261638 DCTP + 0.0261638 DGTP + 0.0253397 DTTP + 0.000215957 FAD + 0.00650293 Fe2+ + 0.00756142 Fe3+ + 0.254849 L-Glutamine + 0.254849 L-Glutamate + 0.59329 Glycine + 0.208303 GTP + 47.0666 H2O + 0.0917461 L-Histidine + 0.281354 L-Isoleucine + 0.189029 Potassium + 0.436303 L-Leucine + 0.332324 L-Lysine + 0.148832 L-Methionine + 0.00840103 Magnesium + 0.000215957 5,10-Methylenetetrahydrofolate + 0.000669178 Mn2+ + 9.68419e-05 Menaquinol 8 + 0.00177318 NAD+ + 0.000432883 NADP+ + 0.179414 L-Phenylalanine + 0.214074 L-Proline + 0.000215957 Pyridoxal 5'-phosphate + 0.000215957 Riboflavin + 0.208977 L-Serine + 0.004201 Sulfate + 0.000215957 5,6,7,8-Tetrahydrofolate + 0.000215957 Thiamine diphosphate + 0.245675 L-Threonine + 0.0550478 L-Tryptophan + 0.133541 L-Tyrosine + 0.0968419 Undecaprenyl-diphospho-N-acetylmuramoyl-(N-acetylglucosamine)-L-ala-D-glu-meso-2,6-diaminopimeloyl-D-ala-D-ala + 0.139553 UTP + 0.409798 L-Valine + 0.000330231 Zinc => 52.2462 ADP + 52.2462 H+ + 52.242 Phosphate + 0.749462 Diphosphate  (cytosol)